Clusters of the STRING functional association network
Organism: Liquorilactobacillus mali

Sulfur relay system: KRN34330.1, mnmA, KRN33153.1, thiI, KRN30756.1
Mixed, incl. DegV, and ATP-dependent DNA helicase RecG/Transcription-repair-coupling factor: KRN34292.1, KRN34293.1, recG, plsX, KRN27520.1, KRN30122.1
Mixed, incl. Chromosome segregation, and Pseudouridine synthase, RsuA/RluB/E/F: KRN34209.1, KRN34210.1, smc, KRN34343.1, KRN34376.1, KRN28548.1, KRN28549.1, KRN30053.1, KRN30057.1, KRN30058.1, KRN30059.1, xerC, KRN30061.1, scpA, scpB, KRN30064.1, KRN30065.1, KRN30066.1, KRN30067.1, KRN30068.1, cmk, der
rRNA-binding: rplC, rplD, rplB, rpsS, rplP
Mixed, incl. Chromosome segregation, and Pseudouridine synthase, RsuA/RluB/E/F: smc, KRN30057.1, KRN30058.1, KRN30059.1, xerC, KRN30061.1, scpA, scpB, KRN30064.1, KRN30065.1, KRN30066.1, KRN30067.1, KRN30068.1, cmk, der
Mixed, incl. Chromosome partition, and Chromosome condensation: smc, scpA, scpB, KRN30064.1, cmk, der
Mixed, incl. DNA integration, and Ferric-uptake regulator: KRN30057.1, KRN30058.1, KRN30059.1, xerC, KRN30061.1
Mixed, incl. MatE, and THUMP domain: KRN34209.1, KRN34210.1, KRN34343.1, KRN34376.1, KRN28548.1, KRN28549.1
Mostly uncharacterized, incl. Iron-sulfur cluster assembly, and tRNA threonylcarbamoyladenosine modification: KRN34410.1, KRN34411.1, KRN34412.1, KRN34413.1, KRN34414.1, KRN28249.1, rsmI, KRN28251.1, KRN28253.1, KRN28255.1, recR, KRN28257.1, tadA, KRN28260.1, KRN28261.1, KRN28262.1, KRN28263.1, KRN28264.1, KRN33177.1, bioB, KRN27296.1, KRN27297.1, birA, KRN32091.1, KRN26628.1, KRN31065.1, KRN31066.1, KRN31067.1, ung, KRN31070.1, KRN31071.1, KRN31072.1, tsaD, KRN31179.1, KRN31180.1, KRN30444.1, KRN30445.1
Mixed, incl. tRNA threonylcarbamoyladenosine modification, and Methyltransferase small domain: KRN28249.1, rsmI, KRN28251.1, KRN28253.1, KRN28255.1, recR, KRN28257.1, tadA, KRN28260.1, bioB, KRN27296.1, KRN27297.1, birA, KRN26628.1, KRN31067.1, ung, KRN31070.1, KRN31071.1, KRN31072.1, tsaD, KRN31179.1, KRN31180.1, KRN30444.1, KRN30445.1
Mixed, incl. tRNA threonylcarbamoyladenosine modification, and Methyltransferase small domain: KRN28249.1, rsmI, KRN28251.1, KRN28253.1, KRN28255.1, recR, KRN28257.1, tadA, KRN28260.1, bioB, birA, KRN26628.1, KRN31067.1, tsaD, KRN31179.1, KRN31180.1, KRN30444.1, KRN30445.1
Mixed, incl. tRNA threonylcarbamoyladenosine modification, and Bacterial nucleoid: KRN28249.1, rsmI, KRN28251.1, KRN28253.1, KRN28255.1, recR, KRN28257.1, KRN26628.1, KRN31067.1, tsaD, KRN31179.1, KRN31180.1
Mixed, incl. Bacterial nucleoid, and O-methyltransferase activity: rsmI, KRN28251.1, KRN28253.1, KRN28255.1, recR, KRN28257.1
Mixed, incl. Uracil-DNA glycosylase-like, and Deoxyribonucleotide catabolic process: KRN27296.1, KRN27297.1, ung, KRN31070.1, KRN31071.1, KRN31072.1
Mixed, incl. Iron-sulfur cluster assembly, and Oxidoreductase activity, acting on CH or CH2 groups, disulfide as acceptor: KRN34410.1, KRN34411.1, KRN34412.1, KRN34413.1, KRN34414.1, KRN28261.1, KRN28262.1, KRN28263.1, KRN28264.1, KRN33177.1, KRN32091.1, KRN31065.1, KRN31066.1
Ribonucleotide reductase Class Ib, NrdI, and Ribonucleoside-diphosphate reductase complex: KRN28261.1, KRN28262.1, KRN28263.1, KRN28264.1, KRN32091.1
rRNA-binding: rpsC, rplN, rplE, rplF, rplR, rpsE, rplO
SUF system FeS cluster assembly, SufBD, and Cysteine desulfurase: KRN34410.1, KRN34411.1, KRN34412.1, KRN34413.1, KRN34414.1
Mostly uncharacterized, incl. Negative regulation of cellular process, and UspA: KRN34215.1, prsA, KRN34219.1, KRN34220.1, KRN34221.1, KRN34222.1, KRN34223.1, KRN34225.1, KRN34250.1, def, KRN34341.1, KRN34372.1, recU, KRN34374.1, gpsB, KRN34409.1, KRN28543.1, KRN28547.1, KRN28568.1, KRN28569.1, KRN33147.1, ezrA, KRN27528.1, KRN27131.1, KRN27132.1, KRN27105.1, recX, KRN27111.1, KRN27112.1, KRN27128.1, KRN26854.1, KRN26681.1, KRN31534.1, KRN31535.1, KRN31536.1, KRN31537.1, KRN31596.1, KRN31597.1, KRN31598.1, KRN31599.1, KRN31600.1, mutS2, KRN31603.1, KRN31604.1, KRN31605.1, KRN31606.1, KRN31057.1, KRN31058.1, KRN31059.1, mecA, spxA, KRN30447.1, KRN30448.1, KRN30073.1
Mostly uncharacterized, incl. UspA, and Establishment of competence for transformation: KRN34215.1, prsA, KRN34219.1, KRN34220.1, KRN34221.1, KRN34222.1, KRN34223.1, KRN34225.1, KRN34250.1, def, KRN34341.1, KRN34372.1, recU, KRN34374.1, gpsB, KRN34409.1, KRN28543.1, KRN28547.1, KRN28568.1, KRN28569.1, KRN33147.1, ezrA, KRN27528.1, KRN27131.1, KRN27132.1, KRN27105.1, recX, KRN27111.1, KRN27112.1, KRN27128.1, KRN26854.1, KRN26681.1, KRN31534.1, KRN31535.1, KRN31536.1, KRN31537.1, KRN31057.1, KRN31058.1, KRN31059.1, mecA, spxA, KRN30447.1, KRN30448.1, KRN30073.1
Mostly uncharacterized, incl. UspA, and Establishment of competence for transformation: KRN34215.1, prsA, KRN34219.1, KRN34220.1, KRN34221.1, KRN34222.1, KRN34223.1, KRN34225.1, KRN34250.1, def, KRN34341.1, KRN34372.1, recU, KRN34374.1, gpsB, KRN34409.1, KRN28543.1, KRN28547.1, KRN28568.1, KRN28569.1, KRN33147.1, ezrA, KRN27131.1, KRN27132.1, KRN27105.1, recX, KRN27111.1, KRN27112.1, KRN27128.1, KRN26854.1, KRN26681.1, KRN31057.1, KRN31058.1, KRN31059.1, mecA, spxA, KRN30447.1, KRN30448.1, KRN30073.1
Mixed, incl. UspA, and Thioredoxin-like superfamily: KRN34215.1, KRN34225.1, KRN34250.1, def, KRN34341.1, KRN34372.1, recU, KRN34374.1, gpsB, KRN34409.1, KRN28543.1, KRN28547.1, KRN28568.1, KRN28569.1, KRN33147.1, ezrA, KRN27131.1, KRN27132.1, KRN27105.1, recX, KRN27111.1, KRN27112.1, KRN27128.1, KRN26854.1, KRN26681.1, KRN31057.1, KRN31058.1, KRN31059.1, mecA, spxA, KRN30447.1, KRN30448.1, KRN30073.1
Mixed, incl. Thioredoxin-like superfamily, and Regulation of response to stimulus: KRN34225.1, KRN34250.1, def, KRN34341.1, KRN34372.1, recU, KRN34374.1, gpsB, KRN34409.1, KRN28568.1, KRN28569.1, ezrA, KRN27105.1, recX, KRN27111.1, KRN27112.1, KRN31057.1, KRN31058.1, KRN31059.1, mecA, spxA, KRN30447.1, KRN30448.1
Mixed, incl. Thioredoxin-like superfamily, and Establishment of competence for transformation: KRN34250.1, def, KRN34341.1, KRN34372.1, recU, KRN34374.1, gpsB, KRN34409.1, KRN28568.1, KRN28569.1, ezrA, KRN31057.1, KRN31058.1, KRN31059.1, mecA, spxA, KRN30447.1, KRN30448.1
Mixed, incl. Peptide deformylase, and Septation: KRN34250.1, def, KRN34341.1, ezrA, KRN30447.1, KRN30448.1
Mixed, incl. ArsC family, and Oligopeptidase F: KRN34409.1, KRN31057.1, KRN31058.1, KRN31059.1, mecA, spxA
UspA, and YibE/F-like: KRN34215.1, KRN28543.1, KRN28547.1, KRN33147.1, KRN27131.1, KRN27132.1, KRN27128.1, KRN26854.1, KRN26681.1, KRN30073.1
Sulfatase, N-terminal, and DNA methylase, adenine-specific: KRN34215.1, KRN28547.1, KRN27128.1, KRN26854.1, KRN30073.1
Mixed, incl. HIT-like domain, and Aminoglycoside phosphotransferase: prsA, KRN34219.1, KRN34220.1, KRN34221.1, KRN34222.1, KRN34223.1
Mixed, incl. Mre11 nuclease, N-terminal metallophosphatase domain, and AAA domain: KRN27528.1, KRN31534.1, KRN31535.1, KRN31536.1, KRN31537.1
Mixed, incl. RNA capping, and DNA mismatch repair MutS family: KRN31596.1, KRN31597.1, KRN31598.1, KRN31599.1, KRN31600.1, mutS2
Mixed, incl. Establishment of competence for transformation, and Coenzyme A biosynthetic process: KRN34282.1, KRN34344.1, KRN34347.1, KRN34348.1, KRN34349.1, coaD, KRN34351.1, KRN34352.1, KRN34353.1, KRN34355.1, KRN27815.1, coaA, KRN26849.1, KRN26850.1, KRN26851.1, KRN26852.1, KRN26855.1, KRN26856.1, KRN26857.1, KRN26858.1, KRN26859.1, KRN26860.1, KRN26861.1, KRN26626.1, KRN31167.1, KRN31168.1, KRN31177.1
Mixed, incl. Establishment of competence for transformation, and DNA replication initiation: KRN34353.1, KRN34355.1, KRN27815.1, KRN26855.1, KRN26856.1, KRN26857.1, KRN26858.1, KRN26859.1, KRN26860.1, KRN26861.1, KRN31167.1, KRN31168.1
Establishment of competence for transformation, and Signal peptide processing: KRN27815.1, KRN26858.1, KRN26859.1, KRN26860.1, KRN26861.1
Mixed, incl. Coenzyme A biosynthetic process, and Protein catabolic process: KRN34282.1, KRN34344.1, KRN34347.1, KRN34348.1, KRN34349.1, coaD, KRN34351.1, KRN34352.1, coaA, KRN26626.1, KRN31177.1
Mixed, incl. Protein catabolic process, and rRNA methylation: KRN34344.1, KRN34347.1, KRN34348.1, KRN34349.1, KRN34351.1
Coenzyme A biosynthetic process: KRN34282.1, coaD, coaA, KRN26626.1, KRN31177.1
Mixed, incl. Excinuclease ABC activity, and Nickel: uvrC, KRN28052.1, KRN27819.1, KRN26699.1, whiA, KRN31144.1, KRN31145.1, uvrA, uvrB, KRN31149.1, KRN31150.1, lgt-2, hprK, KRN31156.1, KRN31157.1, KRN31169.1, KRN30465.1
Mixed, incl. Excinuclease ABC activity, and PspC domain: uvrC, KRN28052.1, whiA, KRN31144.1, KRN31145.1, uvrA, uvrB, lgt-2, hprK, KRN31156.1, KRN31157.1, KRN30465.1
Excinuclease ABC activity, and Regulation of sporulation: uvrC, KRN28052.1, whiA, KRN31144.1, KRN31145.1, uvrA, uvrB
